A KEGG organism pathway
Organism: Acinetobacter towneri (Prokaryotes > Bacteria > other Gammaproteobacteria > Acinetobacter)
Projected from a reference pathway through KEGG orthologs, so not all of it need apply to this organism.

## Genes
  pgaC (J4G44_05945): poly-beta-1,6 N-acetyl-D-glucosamine synthase [K11936; EC 2.4.1.-]
  pgaD (J4G44_05950): poly-beta-1,6-N-acetyl-D-glucosamine biosynthesis protein PgaD [K11937]
  cysE (J4G44_09905): serine O-acetyltransferase [K00640; EC 2.3.1.30]

Name of this pathway: Exopolysaccharide biosynthesis - Acinetobacter towneri
KEGG pathway atg00543
Class: Metabolism > Glycan biosynthesis and metabolism
